Thiamine metabolism - Rhodococcus sp. 008
KEGG pathway rhod00730
Organism: Rhodococcus sp. 008 (Prokaryotes > Bacteria > Actinomycetota > Rhodococcus)
Genes are placed on KEGG's reference pathway by orthology. The organism may not use every step.
Class: Metabolism > Metabolism of cofactors and vitamins

Thiamine salvage pathway, HMP/HET => TMP (module M00899, complete in this genome):
(1) 5-(2-Hydroxyethyl)-4-methylthiazole => 4-Methyl-5-(2-phosphooxyethyl)thiazole. ATP + 5-(2-Hydroxyethyl)-4-methylthiazole <=> ADP + 4-Methyl-5-(2-phosphooxyethyl)thiazole (R04448, EC 2.7.1.50). Catalysed by hydroxyethylthiazole kinase: AOT96_28240.
(2) New starting compound: 4-Amino-5-hydroxymethyl-2-methylpyrimidine => 4-Amino-2-methyl-5-(phosphooxymethyl)pyrimidine. ATP + 4-Amino-5-hydroxymethyl-2-methylpyrimidine <=> ADP + 4-Amino-2-methyl-5-(phosphooxymethyl)pyrimidine (R03471, EC 2.7.1.49). Catalysed by hydroxymethylpyrimidine/phosphomethylpyrimidine kinase: AOT96_17930.
(3) 4-Amino-2-methyl-5-(phosphooxymethyl)pyrimidine => 4-Amino-5-hydroxymethyl-2-methylpyrimidine diphosphate. ATP + 4-Amino-2-methyl-5-(phosphooxymethyl)pyrimidine <=> ADP + 4-Amino-5-hydroxymethyl-2-methylpyrimidine diphosphate (R04509, EC 2.7.4.7). Catalysed by hydroxymethylpyrimidine/phosphomethylpyrimidine kinase: AOT96_17930.
(4) 4-Amino-5-hydroxymethyl-2-methylpyrimidine diphosphate + 4-Methyl-5-(2-phosphooxyethyl)thiazole => Thiamin monophosphate. 4-Amino-5-hydroxymethyl-2-methylpyrimidine diphosphate + 4-Methyl-5-(2-phosphooxyethyl)thiazole <=> Diphosphate + Thiamin monophosphate (R03223, EC 2.5.1.3). Catalysed by thiamine-phosphate pyrophosphorylase: AOT96_17890.

Thiamine biosynthesis, prokaryotes, AIR (+ DXP/glycine) => TMP/TPP (module M00895, partly present):
(1) Sulfur-carrier protein => Adenylyl-[sulfur-carrier protein]. Reaction R07459. No gene is listed for this step.
(2) Adenylyl-[sulfur-carrier protein] => Thiocarboxy-[sulfur-carrier protein]. Reaction R07461. No gene is listed for this step.
(3) New starting compound: Glycine => Iminoglycine. Glycine + Oxygen <=> Iminoglycine + Hydrogen peroxide (R07463, EC 1.4.3.19). Catalysed by glycine oxidase: AOT96_17895.
(4) 1-Deoxy-D-xylulose 5-phosphate + Iminoglycine + Thiocarboxy-[sulfur-carrier protein] => 2-[(2R,5Z)-2-Carboxy-4-methylthiazol-5(2H)-ylidene]ethyl phosphate. 1-Deoxy-D-xylulose 5-phosphate + Iminoglycine + Thiocarboxy-[sulfur-carrier protein] <=> 2-[(2R,5Z)-2-Carboxy-4-methylthiazol-5(2H)-ylidene]ethyl phosphate + Sulfur-carrier protein + 2 H2O (R10247, EC 2.8.1.10). Catalysed by thiazole synthase: thiG (AOT96_17905).
(5) 2-[(2R,5Z)-2-Carboxy-4-methylthiazol-5(2H)-ylidene]ethyl phosphate => 2-(2-Carboxy-4-methylthiazol-5-yl)ethyl phosphate. Reaction R09977. No gene is listed for this step.
(6) New starting compound: Aminoimidazole ribotide => 4-Amino-2-methyl-5-(phosphooxymethyl)pyrimidine. Reaction R03472. No gene is listed for this step.
(7) 4-Amino-2-methyl-5-(phosphooxymethyl)pyrimidine => 4-Amino-5-hydroxymethyl-2-methylpyrimidine diphosphate. Reaction R04509 (AOT96_17930), as in step 3 of module M00899.
(8) 4-Amino-5-hydroxymethyl-2-methylpyrimidine diphosphate + 2-(2-Carboxy-4-methylthiazol-5-yl)ethyl phosphate => Thiamin monophosphate. 4-Amino-5-hydroxymethyl-2-methylpyrimidine diphosphate + 2-(2-Carboxy-4-methylthiazol-5-yl)ethyl phosphate <=> Thiamin monophosphate + Diphosphate + CO2 (R10712, EC 2.5.1.3). Catalysed by thiamine-phosphate pyrophosphorylase: AOT96_17890.
(9) Thiamin monophosphate => Thiamin diphosphate. ATP + Thiamin monophosphate <=> ADP + Thiamin diphosphate (R00617, EC 2.7.4.16). Catalysed by thiamine-monophosphate kinase: AOT96_22830.

Further reactions:
- Thiamin monophosphate => Thiamine. Thiamin monophosphate + H2O <=> Thiamine + Orthophosphate (R02135, EC 3.1.3.1, 3.1.3.100). Catalysed by alkaline phosphatase: AOT96_20350; ribosome biogenesis GTPase / thiamine phosphate phosphatase: AOT96_11870, AOT96_21265.
- Thiamin diphosphate => Thiamin monophosphate. Thiamin diphosphate + H2O <=> Thiamin monophosphate + Orthophosphate (R00615, EC 3.6.1.-). Catalysed by ribosome biogenesis GTPase / thiamine phosphate phosphatase: AOT96_11870, AOT96_21265.
- Thiamin diphosphate => Thiamin triphosphate. Thiamin diphosphate + ADP <=> Thiamin triphosphate + AMP (R11319, EC 2.7.4.3). Catalysed by adenylate kinase: AOT96_19840.
- Thiamine => 4-Amino-5-hydroxymethyl-2-methylpyrimidine + 5-(2-Hydroxyethyl)-4-methylthiazole. Thiamine + H2O <=> 4-Amino-5-hydroxymethyl-2-methylpyrimidine + 5-(2-Hydroxyethyl)-4-methylthiazole + H+ (R02133, EC 3.5.99.2). Catalysed by thiaminase (transcriptional activator TenA): AOT96_00235, AOT96_06470.
- 4-Amino-5-aminomethyl-2-methylpyrimidine => 4-Amino-5-hydroxymethyl-2-methylpyrimidine. 4-Amino-5-aminomethyl-2-methylpyrimidine + H2O <=> 4-Amino-5-hydroxymethyl-2-methylpyrimidine + Ammonia (R09993, EC 3.5.99.2). Catalysed by thiaminase (transcriptional activator TenA): AOT96_00235, AOT96_06470.
- D-Glyceraldehyde 3-phosphate + Pyruvate => 1-Deoxy-D-xylulose 5-phosphate. Pyruvate + D-Glyceraldehyde 3-phosphate <=> 1-Deoxy-D-xylulose 5-phosphate + CO2 (R05636, EC 2.2.1.7). Catalysed by 1-deoxy-D-xylulose-5-phosphate synthase: AOT96_24500.
- [Enzyme]-cysteine + L-Cysteine => [Enzyme]-S-sulfanylcysteine. [Enzyme]-cysteine + L-Cysteine <=> [Enzyme]-S-sulfanylcysteine + L-Alanine (R07460, EC 2.8.1.7). Catalysed by cysteine desulfurase: AOT96_22615.

Modules complete in this genome:
- Thiamine salvage pathway, HMP/HET => TMP (M00899)
